Pantothenate/CoA biosynthesis in Paralcaligenes KSB-10

Genome GCF_021266465.1 (Betaproteobacteria); 6 of 13 orthologous groups present.

- PanB, Ketopantoate hydroxymethyltransferase (COG0413; EC 2.1.2.11): LSG25_RS12910 (WP_232744682.1, 273 aa)
- PanE, Ketopantoate reductase (COG1893; EC 1.1.1.169): LSG25_RS08915 (WP_232744304.1, 307 aa), LSG25_RS13475 (WP_232741436.1, 356 aa)
- PanC, Pantothenate synthetase (pantoate--beta-alanine ligase, AMP-forming) (COG0414; EC 6.3.2.1): LSG25_RS18460 (WP_232742334.1, 280 aa)
- CoaBC, Phosphopantothenoylcysteine synthetase (COG0452; EC 4.1.1.36;EC 6.3.2.5): LSG25_RS00930 (WP_232744511.1, 410 aa)
- CoaD, Phosphopantetheine adenylyltransferase (COG0669; EC 2.7.7.3): LSG25_RS19510 (WP_232742522.1, 167 aa)
- CoaE, Dephospho-CoA kinase (COG0237; EC 2.7.1.24): LSG25_RS18480 (WP_232742338.1, 203 aa)
Not found in this genome: PanD (COG0853), GadA (COG0076), aPPS (COG1701), CoaA (COG1072), PanK (COG5146), PoK (COG1829), CAB4 (COG1019)
